Carnitine biosynthesis in Anser cygnoides

Class: Amine and polyamine biosynthesis. Proteins placed by automatic annotation (unreviewed entries).

Member: trimethyllysine dioxygenase (EC 1.14.11.8). Genes: ENSACDG00005015157.1 (A0A8B9EFR3)
  N(6),N(6),N(6)-trimethyl-L-lysine + 2-oxoglutarate + O2 = (3S)-3-hydroxy-N(6),N(6),N(6)-trimethyl-L-lysine + succinate + CO2 [RHEA:14181]
Member: gamma-butyrobetaine dioxygenase (EC 1.14.11.1). Genes: ENSACDG00005012992.1 (A0A8B9E8G4)
  4-(trimethylamino)butanoate + 2-oxoglutarate + O2 = carnitine + succinate + CO2 [RHEA:24028]
